Pathway: Monobactam biosynthesis - Rhodococcus koreensis
KEGG pathway rko00261
Organism: Rhodococcus koreensis (Prokaryotes > Bacteria > Actinomycetota > Rhodococcus)
Genes are placed on KEGG's reference pathway by orthology. The organism may not use every step.
Class: Metabolism > Biosynthesis of other secondary metabolites

[Reactions]
L-4-Hydroxyphenylglycine + L-Arginine + L-Serine => Nocardicin G. 5 ATP + 3 L-4-Hydroxyphenylglycine + L-Arginine + L-Serine + H2O <=> 5 AMP + 5 Diphosphate + Nocardicin G + L-4-Hydroxyphenylglycyl-L-arginine (R10880). Catalysed by MbtH protein: JWS14_04120, JWS14_26105.
L-Aspartate => 4-Phospho-L-aspartate. ATP + L-Aspartate <=> ADP + 4-Phospho-L-aspartate (R00480, EC 2.7.2.4). Catalysed by aspartate kinase: JWS14_23260.
Sulfate => Adenylyl sulfate. ATP + Sulfate <=> Diphosphate + Adenylyl sulfate (R00529, EC 2.7.7.4). Catalysed by bifunctional enzyme CysN/CysC: cysC (JWS14_06555), cysC (JWS14_07800); sulfate adenylyltransferase subunit 1: JWS14_06495; sulfate adenylyltransferase subunit 2: JWS14_06490, cysD (JWS14_06550), cysD (JWS14_07805).
Pyruvate + L-Aspartate 4-semialdehyde => (2S,4S)-4-Hydroxy-2,3,4,5-tetrahydrodipicolinate. L-Aspartate 4-semialdehyde + Pyruvate <=> (2S,4S)-4-Hydroxy-2,3,4,5-tetrahydrodipicolinate + H2O (R10147, EC 4.3.3.7). Catalysed by 4-hydroxy-tetrahydrodipicolinate synthase: dapA (JWS14_04100), JWS14_17735, JWS14_24780, JWS14_26605, JWS14_29145, dapA (JWS14_36245), dapA (JWS14_36400), JWS14_38340, JWS14_41510, JWS14_42270, JWS14_42425, JWS14_44355.
(2S,4S)-4-Hydroxy-2,3,4,5-tetrahydrodipicolinate => 2,3,4,5-Tetrahydrodipicolinate. 2,3,4,5-Tetrahydrodipicolinate + NAD+ + H2O <=> (2S,4S)-4-Hydroxy-2,3,4,5-tetrahydrodipicolinate + NADH + H+ (R04198, EC 1.17.1.8). Catalysed by 4-hydroxy-tetrahydrodipicolinate reductase: JWS14_36365.
(2S,4S)-4-Hydroxy-2,3,4,5-tetrahydrodipicolinate => 2,3,4,5-Tetrahydrodipicolinate. 2,3,4,5-Tetrahydrodipicolinate + NADP+ + H2O <=> (2S,4S)-4-Hydroxy-2,3,4,5-tetrahydrodipicolinate + NADPH + H+ (R04199, EC 1.17.1.8). Catalysed by 4-hydroxy-tetrahydrodipicolinate reductase: JWS14_36365.

[Other genes on the map]
JWS14_23265: aspartate-semialdehyde dehydrogenase [K00133; EC 1.2.1.11]
